mevalonate pathway I

Organism: Lactuca sativa
Source: LettuceCyc enzyme list, placed on PMN pathways by enzyme name (computationally predicted pathway/genome database)

Reactions in order:
1. 2 acetyl-CoA <=> acetoacetyl-CoA + coenzyme A (EC 2.3.1.16, 2.3.1.9; ACETYL-COA-ACETYLTRANSFER-RXN)
   enzyme: acetyl-CoA acetyltransferase, encoded by LSAT_1_V5_GN_5_122201, LSAT_1_V5_GN_4_54621, LSAT_1_V5_GN_7_12880, LSAT_1_V5_GN_7_96441
2. acetoacetyl-CoA + H2O + acetyl-CoA => H+ + coenzyme A + (S)-3-hydroxy-3-methylglutaryl-CoA (EC 2.3.3.10; HYDROXYMETHYLGLUTARYL-COA-SYNTHASE-RXN)
   enzyme: hydroxymethyl glutaryl-CoA synthase, encoded by LSAT_1_V5_GN_6_12841, LSAT_1_V5_GN_3_4300, LSAT_1_V5_GN_1_50460
3. 2 H+ + 2 NADPH + (S)-3-hydroxy-3-methylglutaryl-CoA <=> 2 NADP+ + coenzyme A + (R)-mevalonate (EC 1.1.1.34; 1.1.1.34-RXN)
   enzyme: hydroxymethylglutaryl-CoA reductase, encoded by LSAT_1_V5_GN_4_68260, LSAT_1_V5_GN_2_74261, LSAT_1_V5_GN_9_48281, LSAT_1_V5_GN_1_11220, LSAT_1_V5_GN_3_69080, LSAT_1_V5_GN_8_129040, LSAT_1_V5_GN_8_129360, LSAT_1_V5_GN_8_26061, LSAT_1_V5_GN_8_129061
4. (R)-mevalonate + ATP <=> H+ + (R)-5-phosphomevalonate + ADP (EC 2.7.1.36; MEVALONATE-KINASE-RXN)
   enzyme: mevalonate kinase, encoded by LSAT_1_V5_GN_2_64361, LSAT_1_V5_GN_7_76161, LSAT_1_V5_GN_4_139401
5. (R)-5-phosphomevalonate + ATP <=> (R)-mevalonate diphosphate + ADP (EC 2.7.4.2; PHOSPHOMEVALONATE-KINASE-RXN)
   enzyme: phosphomevalonate kinase, encoded by LSAT_1_V5_GN_6_73200, LSAT_1_V5_GN_0_9341, LSAT_1_V5_GN_3_115080
6. (R)-mevalonate diphosphate + ATP => phosphate + CO2 + 3-methylbut-3-en-1-yl diphosphate + ADP (EC 4.1.1.33; DIPHOSPHOMEVALONTE-DECARBOXYLASE-RXN)
   enzyme: diphosphomevalonate decarboxylase, encoded by LSAT_1_V5_GN_2_104600, LSAT_1_V5_GN_0_7601
7. 3-methylbut-3-en-1-yl diphosphate <=> prenyl diphosphate (EC 5.3.3.2; IPPISOM-RXN)
   enzyme: isopentenyl-diphosphate Delta-isomerase, encoded by LSAT_1_V5_GN_3_53241, LSAT_1_V5_GN_6_17241, LSAT_1_V5_GN_3_49001, LSAT_1_V5_GN_8_2340, LSAT_1_V5_GN_2_17540

Genes (29): LSAT_1_V5_GN_5_122201, LSAT_1_V5_GN_4_54621, LSAT_1_V5_GN_7_12880, LSAT_1_V5_GN_7_96441, LSAT_1_V5_GN_6_12841, LSAT_1_V5_GN_3_4300, LSAT_1_V5_GN_1_50460, LSAT_1_V5_GN_4_68260, LSAT_1_V5_GN_2_74261, LSAT_1_V5_GN_9_48281, LSAT_1_V5_GN_1_11220, LSAT_1_V5_GN_3_69080, LSAT_1_V5_GN_8_129040, LSAT_1_V5_GN_8_129360, LSAT_1_V5_GN_8_26061, LSAT_1_V5_GN_8_129061, LSAT_1_V5_GN_2_64361, LSAT_1_V5_GN_7_76161, LSAT_1_V5_GN_4_139401, LSAT_1_V5_GN_6_73200, LSAT_1_V5_GN_0_9341, LSAT_1_V5_GN_3_115080, LSAT_1_V5_GN_2_104600, LSAT_1_V5_GN_0_7601, LSAT_1_V5_GN_3_53241, LSAT_1_V5_GN_6_17241, LSAT_1_V5_GN_3_49001, LSAT_1_V5_GN_8_2340, LSAT_1_V5_GN_2_17540

Identifier: PWY-922
Synonyms: isoprenoid pathway; MVA pathway; isopentenyl diphosphate biosynthesis; dimethylallyl diphosphate biosynthesis
Pathway class: Mevalonate Pathways
Part of: superpathway of geranylgeranyldiphosphate biosynthesis I (via mevalonate)
Linked pathways: 3-methylbut-3-en-1-yl diphosphate -> geranyl diphosphate biosynthesis; acetyl-CoA -> pyruvate decarboxylation to acetyl CoA; prenyl diphosphate -> trans, trans-farnesyl diphosphate biosynthesis; (2E,6E)-farnesyl diphosphate -> superpathway of ergosterol biosynthesis I
Evidence in the reference record: computational

Summary (from the reference record of this pathway):
General Information: The biosynthesis of 3-methylbut-3-en-1-yl diphosphate (IPP) occurs via two distinct routes: the mevalonate pathway I (MVA pathway, this pathway) and the methylerythritol phosphate pathway I (MEP pathway). In the former, IPP is synthesized from the condensation of three acetyl-CoA molecules; General background: The biosynthesis of isopentenyl pyrophosphate (IPP) occurs via two distinct routes: the mevalonate pathway (MVA pathway, this pathway) and the methylerythritol phosphate pathway I (MEP pathway) [PMID 10584331]. In the former, IPP is synthesized from the condensation of three acetyl-CoA molecules; in contrast the MEP pathway occurs via the condensation of pyruvate and D-glyceraldehyde 3-phosphate. For many years, the MVA pathway was considered to be the sole source of IPP in all living organisms, however, several inconsistencies led to the discovery of the MEP pathway in bacteria and plants. In the latter the MVA pathway is located in the cytosol whilst the MEP pathway is found in plastids [PMID 12735695]. In eukaryotic cells, the mevalonate pathway leads to phytosterol biosynthesis (plants), superpathway of ergosterol biosynthesis I and dolichols via the formation of farnesyl diphosphate (FPP). IPP from this pathway is also used to synthesize cytosolic geranylgeranyl diphosphate (GGPP) which is used (along with FPP) for the prenylation of proteins. In plants, the mevalonate pathway is also a source of isoprene units for the biosynthesis of a variety of terpenoids (cytokinins, brassinosteroids, sesquiterpenes, polyprenoids). However, the MVA pathway appears not to function independently from the MEP pathway but rather interacts through metabolic cross-talk [PMID 12736259]. About the pathway: This pathway described as mevalonat pathway displays the enzymatic steps that lead to mevalonate and the further conversion towards dimethylallyl pyrophosphate (DMPP) one of the crucial intermediates that give rise to several terpenoid and plant hormone pathways. Most of the enzymes characterized in Arabidopsis thaliana from this pathway have been demonstrated to be fully functional, largely through functional complementation of bacterial and yeast mutant strains. The first enzyme of the pathway, i.e. acetoacetyl (AcAc)-CoA thiolase (AACT; EC 2.3.1.9) that catalyzes the condensation of two acetyl-CoA to form acetoacetyl-CoA has not yet been identified in Arabidopsis. The following enzyme hydroxymethylglutaryl-CoA synthase (HMGS) catalyzes the formation of the thermodynamically favourable aldol condensation of one molecule of AcAc-CoA with acetyl-CoA to form one molecule of S-HMG-CoA [PMID 8566777]. The proposal that the conversion from acetyl-CoA to hydroxymethylglutaryl-CoA comprising two enzymatic steps is carried out by a single enzyme [PMID 1685759] [PMID 8123686] was not confirmed as the yeast mutant deficient in acetoacetyl-CoA thiolase could not be functionally complemented. The isolation and characterization of hydroxymethylglutaryl-CoA synthase from Brassica juncea indicates that those conversions are conducted by two independent proteins [PMID 15233626]. The last enzymatic step to form mevalonate is accomplished by hydroxymethylglutaryl-CoA (HMG-CoA) reductase, which are encoded in Arabidopsis by two genes HMG1 and HMG2 from which HMG1 forms two isoforms, HMGR1S and HMGR1L [PMID 10333388]. The enzyme is located within the Endoplasmatic Reticulum (ER) but has also been found within new and so far unidentified vesicular structures in the cytoplasm and within the vacuole of differentiated cotyledon cells [PMID 15618432]. The remaining steps towards DMPP comprise two phosphorylation steps to convert mevalonate to mevalonate-5-diphosphate [PMID 7958957] [PMID 10794536]. Following the ATP-dependent decarboxylation of mevalonate-5-diphosphate to generate isopentenyl-pyrophosphate (IPP) [PMID 10344201] the final enzyme of the pathway, isopentenyl-diphosphate delta-isomerase encoded by two genes (IPP1, IPP2) forms dimethylallyl pyrophosphate (DMPP) [PMID 9484444].
